1,6-anhydro-N-acetylmuramate degradation in Martinezella hainanensis

Class: Amino-sugar metabolism. Proteins placed by automatic annotation (unreviewed entries).

Member: anhydro-N-acetylmuramic acid kinase (EC 2.7.1.170). Genes: anmK (GA0061100_105237, A0A1C3VBD0)
  1,6-anhydro-N-acetyl-beta-muramate + ATP + H2O = N-acetyl-D-muramate 6-phosphate + ADP + H(+) [RHEA:24952]
Member: N-acetylmuramic acid 6-phosphate etherase (EC 4.2.1.126). Genes: murQ (GA0061100_105231, A0A1C3VC67)
  N-acetyl-D-muramate 6-phosphate + H2O = N-acetyl-D-glucosamine 6-phosphate + (R)-lactate [RHEA:26410]
